OBP1 targets
Arabidopsis thaliana, PlantRegMap

Transcription factor gene: AT3G50410

Targets from ChIP-seq or literature (3):
GSTF8, ICK5, MYB88
